Beta-alanine biosynthesis in Eudyptes chrysocome

Class: Amino-acid biosynthesis. Proteins placed by automatic annotation (unreviewed entries).

Member: dihydropyrimidine dehydrogenase (NADP(+)) (EC 1.3.1.2). Genes: DPYD (FQV12_0002659, A0A8J4KGG9)
  5,6-dihydrouracil + NADP(+) = uracil + NADPH + H(+) [RHEA:18093]
  5,6-dihydrothymine + NADP(+) = thymine + NADPH + H(+) [RHEA:58284]
